A KEGG organism pathway
Organism: Agrilus planipennis (emerald ash borer) (Eukaryotes > Animals > Insects > Coleoptera)
Derived from the reference map by orthology, which does not show that the pathway is active here.

Reactions:
  Lactosylceramide => Globotriaosylceramide. UDP-D-galactose + Lactosylceramide <=> UDP + Globotriaosylceramide (R05960, EC 2.4.1.228). Catalysed by lactosylceramide 4-alpha-galactosyltransferase: 108735466.
  Globoside => Globotriaosylceramide. H2O + Globoside <=> N-Acetyl-D-galactosamine + Globotriaosylceramide (R05963, EC 3.2.1.52). Catalysed by hexosaminidase: Hexo1 (108741390), 108742753, Hexo2 (108744669).
  Galactosylgloboside => Globo-H. GDP-L-fucose + Galactosylgloboside <=> GDP + Globo-H (R05968, EC 2.4.1.69). Catalysed by galactoside 2-L-fucosyltransferase 1/2: 108734597, 108744520, 108734594.
  Forssman antigen => Globoside. H2O + Forssman antigen <=> N-Acetyl-D-galactosamine + Globoside (R05966, EC 3.2.1.49). Catalysed by alpha-N-acetylgalactosaminidase: 108736374.
  Globoside => IV4-alpha-Gal-Gb4Cer. UDP-D-galactose + Globoside <=> UDP + IV4-alpha-Gal-Gb4Cer (R11376, EC 2.4.1.228). Catalysed by lactosylceramide 4-alpha-galactosyltransferase: 108735466.
  NORint => NOR2 antigen. UDP-D-galactose + NORint <=> UDP + NOR2 antigen (R11377, EC 2.4.1.228). Catalysed by lactosylceramide 4-alpha-galactosyltransferase: 108735466.

Name of this pathway: Glycosphingolipid biosynthesis - globo and isoglobo series - Agrilus planipennis (emerald ash borer)
KEGG pathway apln00603
Class: Metabolism > Glycan biosynthesis and metabolism
